# Two-component system - Rhizobium sophoriradicis CC511
KEGG pathway rsop02020
Organism: Rhizobium sophoriradicis CC511 (Prokaryotes > Bacteria > Alphaproteobacteria > Hyphomicrobiales)
Derived from the reference map by orthology, which does not show that the pathway is active here.
Only part of this genome's gene assignments is listed here.
Class: Environmental Information Processing > Signal transduction

## Interactions and regulation (reference wiring, genes placed by orthology)
- Key: -> activation, -| inhibition, => induced expression, =| repressed expression, --- binding, -+- dissociation, ..> indirect effect, -/- lost interaction, ... state change.
- Orthophosphate is linked to phoR (relation type not given)

## Genes
- ccoO (N2597_32405): cytochrome c oxidase cbb3-type subunit II [K00405]
- ccoP (N2597_32395): cytochrome c oxidase cbb3-type subunit III [K00406]
- cydX (N2597_24635): cytochrome bd-I ubiquinol oxidase subunit X [K00424; EC 7.1.1.7]
- cpaB (N2597_21290): Flp pilus assembly protein CpaB [K02279]
- N2597_21305: CpaE family protein [K02282]
- motA (N2597_01445): chemotaxis protein MotA [K02556]
- nifA (N2597_32030): Nif-specific regulatory protein [K02584]
- rpoN (N2597_00245): RNA polymerase sigma-54 factor [K03092]
- rpoN (N2597_31990): RNA polymerase sigma-54 factor [K03092]
- phoR (N2597_00770): two-component system, OmpR family, phosphate regulon sensor histidine kinase PhoR [K07636; EC 2.7.13.3]
- cpdR1 (N2597_17305): two-component system, cell cycle response regulator CpdR [K13589]
